# Phenylalanine metabolism - Aquella oligotrophica
KEGG pathway nba00360
Organism: Aquella oligotrophica (Prokaryotes > Bacteria > Betaproteobacteria > Aquella)
The steps and any description are KEGG's general ones. This genome's genes are matched to them by orthology.
Class: Metabolism > Amino acid metabolism

Reactions
* Phenylpyruvate <=> L-Phenylalanine. L-Phenylalanine + 2-Oxoglutarate <=> Phenylpyruvate + L-Glutamate (R00694, EC 2.6.1.1, 2.6.1.9). Catalysed by aspartate aminotransferase: CUN60_07290; histidinol-phosphate aminotransferase: CUN60_09575.
* D-Phenylalanine <=> Phenylpyruvate. D-Phenylalanine + 2-Oxoglutarate <=> Phenylpyruvate + D-Glutamate (R01582, EC 2.6.1.21). Catalysed by D-alanine transaminase: CUN60_08165.
* L-Phenylalanine => 2-Phenylacetamide. L-Phenylalanine + Oxygen <=> 2-Phenylacetamide + CO2 (R00698, EC 1.11.1.21). Catalysed by catalase-peroxidase: katG (CUN60_02700), katG (CUN60_00425).
